# Protein processing in endoplasmic reticulum - Actinidia eriantha (wild kiwifruit)
KEGG pathway aew04141
Organism: Actinidia eriantha (wild kiwifruit) (Eukaryotes > Plants > Eudicots > Actinidiaceae)
Derived from the reference map by orthology, which does not show that the pathway is active here.
Class: Genetic Information Processing > Folding, sorting and degradation

The endoplasmic reticulum (ER) is a subcellular organelle where proteins are folded with the help of lumenal chaperones. Newly synthesized peptides enter the ER via the sec61 pore and are glycosylated. Correctly folded proteins are packaged into transport vesicles that shuttle them to the Golgi complex. Misfolded proteins are retained within the ER lumen in complex with molecular chaperones. Proteins that are terminally misfolded bind to BiP and are directed toward degradation through the proteasome in a process called ER-associated degradation (ERAD). Accumulation of misfolded proteins in the ER causes ER stress and activates a signaling pathway called the unfolded protein response (UPR). In certain severe situations, however, the protective mechanisms activated by the UPR are not sufficient to restore normal ER function and cells die by apoptosis.

[Interactions and regulation (reference wiring, genes placed by orthology)]
130753715 [SEC13] group (130753715 [SEC13], 130769316 [SEC13], 130772883 [SEC13], 130774810 [SEC13], 130777136 [SEC13], 130787777 [SEC13], 130796176 [SEC13]) binds 130794496 [SEC23]/130763157 [SEC24]/130791600 [SEC24] and 130771194 [SAR1] group (130771194 [SAR1], 130778421 [SAR1], 130780397 [SAR1], 130785841 [SAR1]).
130760078 [BCAP31]/130771013 [BCAP31] binds the complex of 130754899 [SSR2]/130755118 [SSR2]/130775196 [SSR2] + SCY1 group (SCY1, 130752032 [SEC61A], 130755406 [SEC61A], 130755714 [SEC61A], 130762753 [SEC61A], 130778548 [SEC61A], 130783040 [SEC61A], 130767900 [SEC61B], 130770822 [SEC61B], 130773204 [SEC61B], 130778053 [SEC61B], 130781382 [SEC61B], 130782674 [SEC61B], 130754957 [SEC61G], 130755267 [SEC61G], 130760937 [SEC61G], 130768754 [SEC61G], 130773319 [SEC61G], 130775487 [SEC61G], 130776862 [SEC61G], 130796294 [SEC61G]).
PUX2/130782871 [NSFL1C] binds ATCDC48C.

[Genes]
130781212: mannosyl-oligosaccharide glucosidase GCS1-like [K01228; EC 3.2.1.106]
130788152: mannosyl-oligosaccharide 1,2-alpha-mannosidase MNS1-like isoform X1 [K01230; EC 3.2.1.113]
130788516: mannosyl-oligosaccharide 1,2-alpha-mannosidase MNS1-like [K01230; EC 3.2.1.113]
130796566: mannosyl-oligosaccharide 1,2-alpha-mannosidase MNS1-like [K01230; EC 3.2.1.113]
PNG1 (130795511): LOW QUALITY PROTEIN: peptide-N(4)-(N-acetyl-beta-glucosaminyl)asparagine amidase [K01456; EC 3.5.1.52]
130753832: SKP1-like protein 1B [K03094]
130776034: SKP1-like protein 1B [K03094]
130777517: SKP1-like protein 1B [K03094]
130755887: stromal 70 kDa heat shock-related protein, chloroplastic-like [K03283]
CPHSC70-1 (130758847): stromal 70 kDa heat shock-related protein, chloroplastic-like [K03283]
130760155: heat shock cognate 70 kDa protein 2-like [K03283]
130764495: heat shock cognate 70 kDa protein 2-like [K03283]
130767672: heat shock cognate 70 kDa protein 2-like [K03283]
130770805: heat shock cognate 70 kDa protein 2-like [K03283]
130770894: heat shock cognate 70 kDa protein 2-like [K03283]
130773562: heat shock cognate 70 kDa protein 2-like [K03283]
130779698: stromal 70 kDa heat shock-related protein, chloroplastic [K03283]
130783991: LOW QUALITY PROTEIN: heat shock cognate 70 kDa protein 2-like [K03283]
130784828: heat shock 70 kDa protein-like [K03283]
130785923: stromal 70 kDa heat shock-related protein, chloroplastic-like [K03283]
130751853: cullin-1-like [K03347]
130757294: cullin-1-like isoform X1 [K03347]
130756745: RING-box protein 1a-like [K03868; EC 2.3.2.32]
130761930: RING-box protein 1a-like [K03868; EC 2.3.2.32]
130782600: RING-box protein 1a [K03868; EC 2.3.2.32]
130784420: uncharacterized protein LOC130784420 isoform X1 [K03868; EC 2.3.2.32]
130796308: RING-box protein 1a-like [K03868; EC 2.3.2.32]
130750880: heat shock cognate protein 80-like [K04079]
130753538: heat shock protein 83-like [K04079]
130762231: heat shock cognate protein 80-like isoform X1 [K04079]
130765532: heat shock protein 83-like [K04079]
130767755: LOW QUALITY PROTEIN: heat shock protein 83-like [K04079]
130772532: LOW QUALITY PROTEIN: heat shock cognate protein 80-like [K04079]
130758871: ubiquitin domain-containing protein DSK2a-like isoform X1 [K04523]
130778110: ubiquitin domain-containing protein DSK2b-like isoform X1 [K04523]
130779966: ubiquitin domain-containing protein DSK2a-like [K04523]
130784440: ubiquitin domain-containing protein DSK2b-like isoform X1 [K04523]
130785085: ubiquitin domain-containing protein DSK2a-like isoform X1 [K04523]
130762815: ubiquitin-conjugating enzyme E2 34-like [K04554; EC 2.3.2.23]
130788676: ubiquitin-conjugating enzyme E2 34-like [K04554; EC 2.3.2.23]
130778237: probable glucan 1,3-alpha-glucosidase [K05546; EC 3.2.1.207]
130780545: probable glucan 1,3-alpha-glucosidase [K05546; EC 3.2.1.207]
130752565: ubiquitin-conjugating enzyme E2 28 [K06689; EC 2.3.2.23]
130752823: ubiquitin-conjugating enzyme E2 10-like isoform X1 [K06689; EC 2.3.2.23]
130752858: ubiquitin-conjugating enzyme E2-17 kDa-like [K06689; EC 2.3.2.23]
130752924: ubiquitin-conjugating enzyme E2 28 [K06689; EC 2.3.2.23]
130761654: ubiquitin-conjugating enzyme E2 10-like [K06689; EC 2.3.2.23]
130762481: ubiquitin-conjugating enzyme E2 11-like [K06689; EC 2.3.2.23]
130762975: ubiquitin-conjugating enzyme E2-17 kDa-like [K06689; EC 2.3.2.23]
130764976: ubiquitin-conjugating enzyme E2-17 kDa [K06689; EC 2.3.2.23]
130767458: ubiquitin-conjugating enzyme E2 10 [K06689; EC 2.3.2.23]
130770739: ubiquitin-conjugating enzyme E2-17 kDa-like [K06689; EC 2.3.2.23]
130771653: ubiquitin-conjugating enzyme E2 28-like [K06689; EC 2.3.2.23]
130782486: probable ubiquitin-conjugating enzyme E2 12 [K06689; EC 2.3.2.23]
130783290: ubiquitin-conjugating enzyme E2 10-like [K06689; EC 2.3.2.23]
130791193: ubiquitin-conjugating enzyme E2-17 kDa-like [K06689; EC 2.3.2.23]
130792133: ubiquitin-conjugating enzyme E2 11-like isoform X1 [K06689; EC 2.3.2.23]
130793602: ubiquitin-conjugating enzyme E2 28-like [K06689; EC 2.3.2.23]
130793817: ubiquitin-conjugating enzyme E2-17 kDa-like [K06689; EC 2.3.2.23]
130795078: ubiquitin-conjugating enzyme E2-17 kDa-like [K06689; EC 2.3.2.23]
130795094: probable ubiquitin-conjugating enzyme E2 12 [K06689; EC 2.3.2.23]
130795424: ubiquitin-conjugating enzyme E2-17 kDa-like [K06689; EC 2.3.2.23]
130795432: ubiquitin-conjugating enzyme E2-17 kDa-like [K06689; EC 2.3.2.23]
130750230: LOW QUALITY PROTEIN: dolichyl-diphosphooligosaccharide--protein glycosyltransferase subunit STT3B-like [K07151; EC 2.4.99.18]
130785192: dolichyl-diphosphooligosaccharide--protein glycosyltransferase subunit STT3A-like [K07151; EC 2.4.99.18]
STT3A (130790088): dolichyl-diphosphooligosaccharide--protein glycosyltransferase subunit STT3A-like isoform X1 [K07151; EC 2.4.99.18]
130754957: protein transport protein Sec61 subunit gamma-1 [K07342]
130755267: protein transport protein Sec61 subunit gamma-like [K07342]
130760937: protein transport protein Sec61 subunit gamma-like [K07342]
130768754: protein transport protein Sec61 subunit gamma [K07342]
130773319: protein transport protein Sec61 subunit gamma-like [K07342]
130775487: protein transport protein Sec61 subunit gamma-1-like [K07342]
130776862: protein transport protein Sec61 subunit gamma-like isoform X1 [K07342]
130796294: protein transport protein Sec61 subunit gamma-like [K07342]
130793658: membrane-bound transcription factor site-2 protease homolog isoform X1 [K07765; EC 3.4.24.85]
130771194: GTP-binding protein SAR1A-like [K07953; EC 3.6.5.-]
130778421: GTP-binding protein SAR1A-like [K07953; EC 3.6.5.-]
130780397: GTP-binding protein SAR1A [K07953; EC 3.6.5.-]
130785841: GTP-binding protein SAR1A-like [K07953; EC 3.6.5.-]
CNX1 (130750339): calnexin homolog [K08054]
130755948: calnexin homolog isoform X1 [K08054]
130763118: calnexin homolog [K08054]
130767865: calnexin homolog [K08054]
130751033: calreticulin-3-like [K08057]
130754326: calreticulin [K08057]
130760537: calreticulin-3-like [K08057]
130764515: calreticulin-3-like [K08057]
130778575: calreticulin-like [K08057]
130781817: calreticulin-like [K08057]
130785924: calreticulin-like [K08057]
130779532: LOW QUALITY PROTEIN: subtilisin-like protease SBT6.1 [K08653; EC 3.4.21.112]
S1P (130785234): subtilisin-like protease SBT6.1 isoform X1 [K08653; EC 3.4.21.112]
130758116: serine/threonine-protein kinase/endoribonuclease IRE1a-like isoform X1 [K08852; EC 2.7.11.1, 3.1.26.-]
130758987: serine/threonine-protein kinase/endoribonuclease IRE1a-like isoform X1 [K08852; EC 2.7.11.1, 3.1.26.-]
130767900: protein transport protein Sec61 subunit beta-like [K09481]
130770822: protein transport protein Sec61 subunit beta-like [K09481]
130773204: protein transport protein Sec61 subunit beta-like [K09481]
130778053: protein transport protein Sec61 subunit beta-like [K09481]
130781382: protein transport protein Sec61 subunit beta-like [K09481]
130782674: protein transport protein Sec61 subunit beta-like [K09481]
130751414: LOW QUALITY PROTEIN: heat shock 70 kDa protein 17-like [K09486]
130789904: heat shock 70 kDa protein 17-like isoform X1 [K09486]
130750829: heat shock protein 90-6, mitochondrial-like isoform X1 [K09487]
130758923: endoplasmin homolog [K09487]
130769264: heat shock protein 90-5, chloroplastic-like isoform X1 [K09487]
130776051: endoplasmin homolog [K09487]
130779657: heat shock protein 90-5, chloroplastic-like [K09487]
130790268: heat shock protein 90-6, mitochondrial-like isoform X1 [K09487]
130752315: luminal-binding protein-like [K09490; EC 5.6.1.10]
130765881: luminal-binding protein 5 [K09490; EC 5.6.1.10]
130773905: luminal-binding protein 5-like [K09490; EC 5.6.1.10]
130793590: luminal-binding protein-like [K09490; EC 5.6.1.10]
130795048: luminal-binding protein 5-like [K09490; EC 5.6.1.10]
130795177: luminal-binding protein isoform X1 [K09490; EC 5.6.1.10]
130760707: dnaJ protein homolog [K09503]
130764371: dnaJ protein homolog [K09503]
130767649: dnaJ protein homolog [K09503]
130770357: dnaJ protein homolog [K09503]
130783687: dnaJ protein homolog 2-like [K09503]
130751064: dnaJ protein ERDJ3B-like [K09517]
130763100: dnaJ protein ERDJ3B-like [K09517]
130770500: dnaJ protein ERDJ3B-like [K09517]
130791024: dnaJ protein ERDJ3B [K09517]
130757635: chaperone protein dnaJ 49-like [K09518]
130764432: chaperone protein dnaJ 49-like isoform X1 [K09518]
130775182: chaperone protein dnaJ 49-like isoform X1 [K09518]
130785149: chaperone protein dnaJ 49-like [K09518]
130785451: chaperone protein dnaJ 49-like [K09518]
130760044: dnaJ protein P58IPK homolog [K09523]
130763564: dnaJ protein P58IPK homolog [K09523]
130757525: dnaJ protein ERDJ2-like [K09540]
130761760: dnaJ protein ERDJ2A-like [K09540]
130791335: dnaJ protein ERDJ2A-like [K09540]
130761084: E3 ubiquitin-protein ligase CHIP-like isoform X1 [K09561; EC 2.3.2.27]
130770586: E3 ubiquitin-protein ligase CHIP-like isoform X1 [K09561; EC 2.3.2.27]
130790427: E3 ubiquitin-protein ligase CHIP-like isoform X1 [K09561; EC 2.3.2.27]
130751149: uncharacterized protein LOC130751149 isoform X1 [K09562]
130759590: uncharacterized protein LOC130759590 [K09562]
130781851: uncharacterized protein LOC130781851 isoform X1 [K09562]
130794679: hsp70 nucleotide exchange factor fes1-like isoform X1 [K09562]
130750371: protein disulfide isomerase-like 1-6 [K09580; EC 5.3.4.1]
PDIL5-2 (130758866): protein disulfide-isomerase 5-2 [K09580; EC 5.3.4.1]
130762819: LOW QUALITY PROTEIN: protein disulfide isomerase-like 1-4 [K09580; EC 5.3.4.1]
130764554: protein disulfide isomerase-like 1-4 [K09580; EC 5.3.4.1]
130772033: protein disulfide isomerase-like 1-4 [K09580; EC 5.3.4.1]
130776374: protein disulfide-isomerase-like [K09580; EC 5.3.4.1]
130778243: protein disulfide-isomerase-like [K09580; EC 5.3.4.1]
130781017: protein disulfide-isomerase-like [K09580; EC 5.3.4.1]
130788425: protein disulfide isomerase-like 1-6 [K09580; EC 5.3.4.1]
130751781: protein disulfide isomerase-like 2-3 [K09584; EC 5.3.4.1]
130778682: probable protein disulfide-isomerase A6 [K09584; EC 5.3.4.1]
130780424: probable protein disulfide-isomerase A6 [K09584; EC 5.3.4.1]
130787115: probable protein disulfide-isomerase A6 [K09584; EC 5.3.4.1]
130789229: protein disulfide isomerase-like 2-3 [K09584; EC 5.3.4.1]
130775007: ER degradation enhancer, mannosidase alpha-like 2 [K10085]
130780090: protein OS-9 homolog isoform X1 [K10088]
130784425: protein OS-9 homolog [K10088]
130763403: ubiquitin-conjugating enzyme E2 7 [K10575; EC 2.3.2.23]
130763993: ubiquitin-conjugating enzyme E2 7-like [K10575; EC 2.3.2.23]
130770814: ubiquitin-conjugating enzyme E2 7-like isoform X1 [K10575; EC 2.3.2.23]
130773539: ubiquitin-conjugating enzyme E2 7-like [K10575; EC 2.3.2.23]
130793502: ubiquitin-conjugating enzyme E2 7-like [K10575; EC 2.3.2.23]
130771608: ubiquitin-conjugating enzyme E2 32 [K10578; EC 2.3.2.23]
130753191: probable ubiquitin conjugation factor E4 [K10597; EC 2.3.2.27]
130774354: LOW QUALITY PROTEIN: probable ubiquitin conjugation factor E4 [K10597; EC 2.3.2.27]
130753441: ERAD-associated E3 ubiquitin-protein ligase HRD1B-like isoform X1 [K10601; EC 2.3.2.27]
130760667: ERAD-associated E3 ubiquitin-protein ligase HRD1A-like isoform X1 [K10601; EC 2.3.2.27]
130766505: ERAD-associated E3 ubiquitin-protein ligase HRD1B-like isoform X1 [K10601; EC 2.3.2.27]
130789995: ERAD-associated E3 ubiquitin-protein ligase HRD1B-like [K10601; EC 2.3.2.27]
130790412: ERAD-associated E3 ubiquitin-protein ligase HRD1B-like [K10601; EC 2.3.2.27]
130762201: E3 ubiquitin protein ligase RIN2-like [K10636; EC 2.3.2.36]
130764446: E3 ubiquitin protein ligase RIN2-like [K10636; EC 2.3.2.36]
130769062: E3 ubiquitin protein ligase RIN2-like [K10636; EC 2.3.2.36]
130755811: probable E3 ubiquitin ligase SUD1 isoform X1 [K10661; EC 2.3.2.27]
130779821: probable E3 ubiquitin ligase SUD1 isoform X1 [K10661; EC 2.3.2.27]
130786609: probable E3 ubiquitin ligase SUD1 [K10661; EC 2.3.2.27]
130751159: E3 ubiquitin-protein ligase RMA1H1-like [K10666; EC 2.3.2.27]
130751160: E3 ubiquitin-protein ligase RMA1H1-like [K10666; EC 2.3.2.27]
130752159: E3 ubiquitin-protein ligase RMA1H1-like [K10666; EC 2.3.2.27]
130752727: E3 ubiquitin-protein ligase RMA1H1-like [K10666; EC 2.3.2.27]
130755910: uncharacterized protein LOC130755910 [K10666; EC 2.3.2.27]
130758061: uncharacterized protein LOC130758061 [K10666; EC 2.3.2.27]
130760054: E3 ubiquitin-protein ligase RMA1H1-like [K10666; EC 2.3.2.27]
130760989: E3 ubiquitin-protein ligase RMA1H1-like [K10666; EC 2.3.2.27]
130771385: uncharacterized protein LOC130771385 [K10666; EC 2.3.2.27]
130774317: E3 ubiquitin-protein ligase RMA1H1-like [K10666; EC 2.3.2.27]
130774321: E3 ubiquitin-protein ligase RMA1H1-like [K10666; EC 2.3.2.27]
130774945: uncharacterized protein LOC130774945 [K10666; EC 2.3.2.27]
130777798: LOW QUALITY PROTEIN: uncharacterized protein LOC130777798 [K10666; EC 2.3.2.27]
130782696: E3 ubiquitin-protein ligase RMA1H1-like [K10666; EC 2.3.2.27]
130786814: uncharacterized protein LOC130786814 [K10666; EC 2.3.2.27]
130787662: uncharacterized protein LOC130787662 [K10666; EC 2.3.2.27]
130789326: E3 ubiquitin-protein ligase RMA1H1-like [K10666; EC 2.3.2.27]
130790709: E3 ubiquitin-protein ligase RMA1H1-like [K10666; EC 2.3.2.27]
130750390: ubiquitin receptor RAD23b-like [K10839]
130752655: ubiquitin receptor RAD23d-like isoform X1 [K10839]
130766715: ubiquitin receptor RAD23b-like [K10839]
130769142: ubiquitin receptor RAD23d-like isoform X1 [K10839]
130772468: ubiquitin receptor RAD23c-like isoform X1 [K10839]
130774084: LOW QUALITY PROTEIN: ubiquitin receptor RAD23c-like [K10839]
130791584: ubiquitin receptor RAD23c-like isoform X1 [K10839]
130752032: uncharacterized protein LOC130752032 [K10956]
SCY1 (130753183): preprotein translocase subunit SCY1, chloroplastic [K10956]
130755406: protein transport protein Sec61 subunit alpha-like [K10956]
130755714: uncharacterized protein LOC130755714 [K10956]
130762753: uncharacterized protein LOC130762753 [K10956]
130778548: uncharacterized protein LOC130778548 [K10956]
130783040: uncharacterized protein LOC130783040 [K10956]
130761190: uncharacterized protein LOC130761190 [K12275]
130767108: uncharacterized protein LOC130767108 [K12275]
130769955: uncharacterized protein LOC130769955 [K12275]
130769068: dolichyl-diphosphooligosaccharide--protein glycosyltransferase 48 kDa subunit [K12670]
130778483: dolichyl-diphosphooligosaccharide--protein glycosyltransferase 48 kDa subunit-like [K12670]
130754899: uncharacterized protein LOC130754899 [K13250]
130755118: uncharacterized protein LOC130755118 isoform X1 [K13250]
130775196: uncharacterized protein LOC130775196 [K13250]
ATCDC48C (130794559): cell division cycle protein 48 homolog [K13525]
130754670: ubiquitin thioesterase OTU1 [K13719; EC 3.1.2.-]
130759606: LOW QUALITY PROTEIN: derlin-2-like [K13989]
130750059: 17.4 kDa class III heat shock protein [K13993]
130750450: 26.5 kDa heat shock protein, mitochondrial-like isoform X1 [K13993]
130752340: small heat shock protein, chloroplastic-like isoform X1 [K13993]
130755884: 17.8 kDa class I heat shock protein-like [K13993]
130760713: 22.0 kDa class IV heat shock protein-like [K13993]
130760726: 22.0 kDa class IV heat shock protein-like [K13993]
130761916: 17.5 kDa class I heat shock protein-like [K13993]
130762477: 17.5 kDa class I heat shock protein-like [K13993]
130762478: 17.5 kDa class I heat shock protein-like [K13993]
130763030: 17.4 kDa class I heat shock protein-like [K13993]
130764757: 17.5 kDa class I heat shock protein-like [K13993]
130764803: 18.2 kDa class I heat shock protein-like [K13993]
130764811: 18.1 kDa class I heat shock protein-like [K13993]
130769804: LOW QUALITY PROTEIN: 17.8 kDa class I heat shock protein-like [K13993]
130770501: 18.5 kDa class I heat shock protein-like [K13993]
130770753: 18.5 kDa class I heat shock protein-like [K13993]
130771544: small heat shock protein, chloroplastic-like [K13993]
130773040: small heat shock protein, chloroplastic-like [K13993]
130774371: 17.4 kDa class I heat shock protein-like [K13993]
HSP21 (130775013): small heat shock protein, chloroplastic [K13993]
130775911: 17.4 kDa class I heat shock protein-like [K13993]
130775912: 17.4 kDa class I heat shock protein-like [K13993]
130785052: 15.7 kDa heat shock protein, peroxisomal [K13993]
130786273: 17.3 kDa class II heat shock protein-like [K13993]
130786955: 17.3 kDa class II heat shock protein-like [K13993]
130786971: 17.3 kDa class II heat shock protein-like [K13993]
130787006: 17.3 kDa class II heat shock protein-like [K13993]
130787010: 17.3 kDa class II heat shock protein-like [K13993]
130787129: 17.3 kDa class II heat shock protein-like [K13993]
130787574: 17.3 kDa class II heat shock protein-like [K13993]
130787785: small heat shock protein, chloroplastic-like [K13993]
130788239: 26.5 kDa heat shock protein, mitochondrial-like [K13993]
130790154: small heat shock protein, chloroplastic-like [K13993]
130791311: small heat shock protein, chloroplastic-like [K13993]
130791703: 17.3 kDa class II heat shock protein-like [K13993]
130793082: small heat shock protein, chloroplastic-like [K13993]
130793906: heat shock 22 kDa protein, mitochondrial-like [K13993]
130794277: 17.3 kDa class II heat shock protein-like [K13993]
130795442: 22.0 kDa class IV heat shock protein-like [K13993]
130753715: protein transport protein SEC13 [K14004]
130769316: protein transport protein SEC13 [K14004]
130772883: protein transport protein SEC13 [K14004]
130774810: protein transport protein SEC13 [K14004]
130777136: protein transport protein SEC13 [K14004]
130787777: protein transport protein SEC13 [K14004]
130796176: protein transport protein SEC13 [K14004]
130794496: protein transport protein SEC23 C-like [K14006]
130763157: protein transport protein SEC24 C-like isoform X1 [K14007]
130791600: LOW QUALITY PROTEIN: protein transport protein SEC24 A-like [K14007]
130760078: uncharacterized protein LOC130760078 [K14009]
130771013: uncharacterized protein LOC130771013 [K14009]
PUX2 (130772065): UBX domain-containing protein 6 [K14011]
130782871: plant UBX domain-containing protein 4-like [K14012]
130779855: phospholipase A-2-activating protein [K14018]
EBS5 (130750197): SEL1 protein [K14026]
130783956: probable dolichyl-diphosphooligosaccharide--protein glycosyltransferase subunit 3B [K19478]
130794449: probable dolichyl-diphosphooligosaccharide--protein glycosyltransferase subunit 3B [K19478]
130753343: mannosyl-oligosaccharide 1,2-alpha-mannosidase MNS3-like [K23741; EC 3.2.1.209]
130759387: mannosyl-oligosaccharide 1,2-alpha-mannosidase MNS3-like isoform X1 [K23741; EC 3.2.1.209]
130787692: uncharacterized protein LOC130787692 [K28202]
